Organism: Pseudomonas linyingensis. Proteins placed by automatic annotation (unreviewed entries).

Sub-pathway: 5-phospho-alpha-D-ribose 1-diphosphate from D-ribose 5-phosphate (route I)
Step 1 of 1: ribose-phosphate diphosphokinase (EC 2.7.6.1). Genes: prs (SAMN05216201_10126, A0A1H6RUW3)
  D-ribose 5-phosphate + ATP = 5-phospho-alpha-D-ribose 1-diphosphate + AMP + H(+) [RHEA:15609]

Pathway: 5-phospho-alpha-D-ribose 1-diphosphate biosynthesis (metabolic intermediate biosynthesis) in Pseudomonas linyingensis.
